Nitrate reduction (assimilation) in Paenibacillus apii

Class: Nitrogen metabolism. Proteins placed by automatic annotation (unreviewed entries).

Other members. Genes: G5B47_04480 (A0A6M1PEQ2), G5B47_12145 (A0A6M1PLZ2)
